Organism: Prunus persica
Source: PpersicaCyc enzyme list, placed on PMN pathways by enzyme name (computationally predicted pathway/genome database)

Reactions in order:
1. (2E,6E)-farnesyl diphosphate + 5 3-methylbut-3-en-1-yl diphosphate => all-trans-octaprenyl diphosphate + 5 diphosphate (EC 2.5.1.90)
   enzyme: all-trans-octaprenyl-diphosphate synthase, encoded by Prupe.4G153300

Genes (1): Prupe.4G153300

The pathway described above is: octaprenyl diphosphate biosynthesis

Identifier: PWY-5783
Pathway class: All-trans Polyprenyl Diphosphate Biosynthesis
Linked pathways: all-trans-octaprenyl diphosphate -> demethylmenaquinol-8 biosynthesis I; (2E,6E)-farnesyl diphosphate -> trans, trans-farnesyl diphosphate biosynthesis; all-trans-octaprenyl diphosphate -> demethylmenaquinol-8 biosynthesis I -> ubiquinol-8 biosynthesis (early decarboxylation)
Evidence in the reference record: experimental

Summary (from the reference record of this pathway):
In this pathway multiple units of isopentenyl diphosphate (IPP) undergo a series of polymerizations to form a polyisoprenoid chain.

The sequential addition of isoprenyl units to (2E,6E)-farnesyl diphosphate is performed by polyprenyl diphosphate synthase enzymes such as the Escherichia coli enzyme octaprenyl diphosphate synthase.

Additional isoprenoid units are added to a maximal length that is determined by the specific enzyme. Most organisms generate polyprenyl chains of predominantly one length. Once completed, the polyprenyl chain is incorporated into other molecules, such as quinones. The enzyme that attaches the polyprenyl chain to the quinone precursor molecule does not have a preference towards a particular length. Thus, the length of the polyprenyl chain in the mature quinone molecule is determined by the predominant polyprenyl diphosphate synthase enzyme of the organism.

In most organisms there is one type of a predominant quinone, with a specific polyprenyl chain length. However, most organisms also have minor amounts of quinones with a different polyprenyl chain length. Quinones containing chains of 8 prenyl units are found in all kingdoms of life. They are particularly common among the Archaea (in the form of menaquinone-8) and the Enterobacteriaceae. For a review detailing the distribution of polyprenyl chain length in different bacteria, see [PMID 7022156].

In Escherichia coli K-12 the initial addition of two isoprenyl units to form (2E,6E)-farnesyl diphosphate is catalyzed by geranyl diphosphate synthase / farnesyl diphosphate synthase, encoded by ispA. Additional isoprenoid units are added sequentially to a maximal length of 8 units by octaprenyl diphosphate synthase, encoded by ispB.
